Purine synthesis in Gordonibacter pamelaeae ERR2221387
Subsystem of AGORA2 Gordonibacter pamelaeae ERR2221387, a genome-scale metabolic model of Gordonibacter pamelaeae ERR2221387, version 2.01. It holds 11 reactions and 10 genes.
Reactions are grouped by the subsystem they have in other AGORA2 strains.

reaction | equation | compartment | EC | gene rule | PMID
ADSL1r: adenylsuccinate lyase | N6-(1,2-Dicarboxyethyl)-AMP <-> AMP + Fumarate | cytoplasm | 4.3.2.2 | ERR2221387.contigs.RAST.CDS.2910 | -
ADSL2r: adenylosuccinate lyase | (S)-2-[5-Amino-1-(5-phospho-D-ribosyl)imidazole-4-carboxamido]succinate <-> 5-Amino-1-(5-Phospho-D-ribosyl)imidazole-4-carboxamide + Fumarate | cytoplasm | 4.3.2.2 | ERR2221387.contigs.RAST.CDS.2910 | -
AICART: Phosphoribosylaminoimidazolecarboxamide Formyltransferase | 10-Formyltetrahydrofolate + 5-Amino-1-(5-Phospho-D-ribosyl)imidazole-4-carboxamide <-> 5-Formamido-1-(5-phospho-D-ribosyl)imidazole-4-carboxamide + 5,6,7,8-Tetrahydrofolate | cytoplasm | 2.1.2.3 | ERR2221387.contigs.RAST.CDS.333 and ERR2221387.contigs.RAST.CDS.333 | -
IMPC: IMP Cyclohydrolase | H2O + IMP <-> 5-Formamido-1-(5-phospho-D-ribosyl)imidazole-4-carboxamide | cytoplasm | 2.1.2.3, 3.5.4.10 | ERR2221387.contigs.RAST.CDS.333 and ERR2221387.contigs.RAST.CDS.333 | -
GLUPRT: Glutamine Phosphoribosyldiphosphate Amidotransferase | L-glutamine + H2O + 5-Phospho-alpha-D-ribose 1-diphosphate -> L-glutamate + Diphosphate + 5-Phospho-beta-D-ribosylamine | cytoplasm | 2.4.2.14 | ERR2221387.contigs.RAST.CDS.337 or ERR2221387.contigs.RAST.CDS.1658 | -
PRAGS: phosphoribosylglycinamide synthetase | ATP + Glycine + 5-Phospho-beta-D-ribosylamine -> ADP + N1-(5-Phospho-D-ribosyl)glycinamide + H+ + phosphate | cytoplasm | 6.3.4.13 | ERR2221387.contigs.RAST.CDS.2803 | -
GARFTi: phosphoribosylglycinamide formyltransferase, irreversible | 10-Formyltetrahydrofolate + N1-(5-Phospho-D-ribosyl)glycinamide -> N2-Formyl-N1-(5-phospho-D-ribosyl)glycinamide + H+ + 5,6,7,8-Tetrahydrofolate | cytoplasm | 2.1.2.2 | ERR2221387.contigs.RAST.CDS.335 | -
PRFGS: Phosphoribosylformylglycinamidine Synthase | ATP + N2-Formyl-N1-(5-phospho-D-ribosyl)glycinamide + L-glutamine + H2O -> ADP + 2-(Formamido)-N1-(5-phospho-D-ribosyl)acetamidine + L-glutamate + H+ + phosphate | cytoplasm | 6.3.5.3 | ERR2221387.contigs.RAST.CDS.2918 and unknown gene and ERR2221387.contigs.RAST.CDS.2918 | -
PRAIS: phosphoribosylaminoimidazole synthase | ATP + 2-(Formamido)-N1-(5-phospho-D-ribosyl)acetamidine -> ADP + 5-amino-1-(5-phospho-D-ribosyl)imidazole + 2 H+ + phosphate | cytoplasm | 6.3.3.1 | ERR2221387.contigs.RAST.CDS.336 | -
AIRC4: Phosphoribosylaminoimidazole carboxylase | 5-amino-1-(5-phospho-D-ribosyl)imidazole + ATP + Bicarbonate -> 5-amino-1-(5-phospho-D-ribosyl)imidazole-4-carboxylate + ADP + H+ + phosphate | cytoplasm | 4.1.1.21 | ERR2221387.contigs.RAST.CDS.2824 and unknown gene | -
PRASCSi: phosphoribosylaminoimidazolesuccinocarboxamide synthase | 5-amino-1-(5-phospho-D-ribosyl)imidazole-4-carboxylate + L-aspartate + ATP -> (S)-2-[5-Amino-1-(5-phospho-D-ribosyl)imidazole-4-carboxamido]succinate + ADP + H+ + phosphate | cytoplasm | 6.3.2.6 | ERR2221387.contigs.RAST.CDS.2916 | -